Malonyl-CoA biosynthesis in Pseudodesulfovibrio aespoeensis Aspo-2

Class: Lipid metabolism. Proteins placed by automatic annotation (unreviewed entries).

Sub-pathway: malonyl-CoA from acetyl-CoA
Step 1 of 1: acetyl-CoA carboxytransferase (EC 2.1.3.15). Genes: Daes_2080 (E6VS42), Daes_1451 (E6VW20)
  N(6)-carboxybiotinyl-L-lysyl-[protein] + acetyl-CoA = N(6)-biotinyl-L-lysyl-[protein] + malonyl-CoA [RHEA:54728]
